A KEGG organism pathway
Organism: Comamonas terrigena (Prokaryotes > Bacteria > Betaproteobacteria > Comamonas)
The steps and any description are KEGG's general ones. This genome's genes are matched to them by orthology.
Only part of this genome's gene assignments is listed here.

[Reaction sequence 1 (genes listed for only part of it)]
1. D-Glyceraldehyde 3-phosphate + Pyruvate <=> 1-Deoxy-D-xylulose 5-phosphate. Pyruvate + D-Glyceraldehyde 3-phosphate <=> 1-Deoxy-D-xylulose 5-phosphate + CO2 (R05636, EC 2.2.1.7). Catalysed by 1-deoxy-D-xylulose-5-phosphate synthase: dxs (CT3_11160).
2. 1-Deoxy-D-xylulose 5-phosphate => 2-C-Methyl-D-erythritol 4-phosphate. 2-C-Methyl-D-erythritol 4-phosphate + NADP+ <=> 1-Deoxy-D-xylulose 5-phosphate + NADPH + H+ (R05688, EC 1.1.1.267). Catalysed by 1-deoxy-D-xylulose-5-phosphate reductoisomerase: dxr (CT3_13170).
3. 2-C-Methyl-D-erythritol 4-phosphate => 4-(Cytidine 5'-diphospho)-2-C-methyl-D-erythritol. 2-C-Methyl-D-erythritol 4-phosphate + CTP <=> 4-(Cytidine 5'-diphospho)-2-C-methyl-D-erythritol + Diphosphate (R05633, EC 2.7.7.60). Catalysed by 2-C-methyl-D-erythritol 4-phosphate cytidylyltransferase: ispD (CT3_28610).
4. 4-(Cytidine 5'-diphospho)-2-C-methyl-D-erythritol => 2-Phospho-4-(cytidine 5'-diphospho)-2-C-methyl-D-erythritol. 4-(Cytidine 5'-diphospho)-2-C-methyl-D-erythritol + ATP <=> 2-Phospho-4-(cytidine 5'-diphospho)-2-C-methyl-D-erythritol + ADP (R05634, EC 2.7.1.148). Catalysed by 4-diphosphocytidyl-2-C-methyl-D-erythritol kinase: ispE (CT3_07750).
5. 2-Phospho-4-(cytidine 5'-diphospho)-2-C-methyl-D-erythritol => 2-C-Methyl-D-erythritol 2,4-cyclodiphosphate. 2-Phospho-4-(cytidine 5'-diphospho)-2-C-methyl-D-erythritol <=> 2-C-Methyl-D-erythritol 2,4-cyclodiphosphate + CMP (R05637, EC 4.6.1.12). Catalysed by 2-C-methyl-D-erythritol 2,4-cyclodiphosphate synthase: ispF (CT3_28600).
6. 2-C-Methyl-D-erythritol 2,4-cyclodiphosphate => 1-Hydroxy-2-methyl-2-butenyl 4-diphosphate. 2-C-Methyl-D-erythritol 2,4-cyclodiphosphate + 2 Reduced ferredoxin <=> 1-Hydroxy-2-methyl-2-butenyl 4-diphosphate + H2O + 2 Oxidized ferredoxin (R08689, EC 1.17.7.1). Catalysed by (E)-4-hydroxy-3-methylbut-2-enyl-diphosphate synthase: ispG (CT3_30340). Alternatively: 1-Hydroxy-2-methyl-2-butenyl 4-diphosphate + H2O + Oxidized flavodoxin <=> 2-C-Methyl-D-erythritol 2,4-cyclodiphosphate + Reduced flavodoxin (R10859, EC 1.17.7.3). Catalysed by (E)-4-hydroxy-3-methylbut-2-enyl-diphosphate synthase: ispG.
7. 1-Hydroxy-2-methyl-2-butenyl 4-diphosphate => Isopentenyl diphosphate. 1-Hydroxy-2-methyl-2-butenyl 4-diphosphate + 2 Reduced ferredoxin + 2 H+ <=> Isopentenyl diphosphate + 2 Oxidized ferredoxin + H2O (R05884, EC 1.17.7.4). Catalysed by 4-hydroxy-3-methylbut-2-en-1-yl diphosphate reductase: ispH1 (CT3_10610).
8. Isopentenyl diphosphate <=> Dimethylallyl diphosphate. Reaction R01123.

[Reaction sequence 2 (genes listed for only part of it)]
1. Dimethylallyl diphosphate + Isopentenyl diphosphate => Geranyl diphosphate. Dimethylallyl diphosphate + Isopentenyl diphosphate <=> Diphosphate + Geranyl diphosphate (R01658, EC 2.5.1.1). Catalysed by farnesyl diphosphate synthase: ispA (CT3_11150).
2. Geranyl diphosphate + Isopentenyl diphosphate => trans,trans-Farnesyl diphosphate. Geranyl diphosphate + Isopentenyl diphosphate <=> Diphosphate + trans,trans-Farnesyl diphosphate (R02003, EC 2.5.1.10). Catalysed by farnesyl diphosphate synthase: ispA.
3. trans,trans-Farnesyl diphosphate + Isopentenyl diphosphate => Geranylgeranyl diphosphate. Reaction R02061.

[Further reactions]
- Acetyl-CoA <=> Acetoacetyl-CoA. 2 Acetyl-CoA <=> CoA + Acetoacetyl-CoA (R00238, EC 2.3.1.9). Catalysed by acetyl-CoA C-acetyltransferase: CT3_00160, CT3_04630, phbA (CT3_19760), CT3_23410, CT3_36080.
- 1-Hydroxy-2-methyl-2-butenyl 4-diphosphate => Dimethylallyl diphosphate. Dimethylallyl diphosphate + 2 Oxidized ferredoxin + H2O <=> 1-Hydroxy-2-methyl-2-butenyl 4-diphosphate + 2 Reduced ferredoxin + 2 H+ (R08210, EC 1.17.7.4). Catalysed by 4-hydroxy-3-methylbut-2-en-1-yl diphosphate reductase: ispH1.
- trans,trans-Farnesyl diphosphate => di-trans,poly-cis-Undecaprenyl diphosphate. trans,trans-Farnesyl diphosphate + 8 Isopentenyl diphosphate <=> di-trans,poly-cis-Undecaprenyl diphosphate + 8 Diphosphate (R06447, EC 2.5.1.31). Catalysed by undecaprenyl diphosphate synthase: uppS (CT3_13150).
- trans,trans-Farnesyl diphosphate => all-trans-Octaprenyl diphosphate. trans,trans-Farnesyl diphosphate + 5 Isopentenyl diphosphate <=> all-trans-Octaprenyl diphosphate + 5 Diphosphate (R09248, EC 2.5.1.90). Catalysed by octaprenyl-diphosphate synthase: ispB (CT3_07250).
- S-Farnesyl protein => Protein C-terminal S-farnesyl-L-cysteine. S-Farnesyl protein + H2O <=> Protein C-terminal S-farnesyl-L-cysteine + Peptide (R09845, EC 3.4.24.84). Catalysed by STE24 endopeptidase: CT3_09180.

Name of this pathway: Terpenoid backbone biosynthesis - Comamonas terrigena
KEGG pathway ctez00900
Class: Metabolism > Metabolism of terpenoids and polyketides
